Gut microbiome atlas model msp_0765: Purine metabolism
Organism: unclassified Prevotellaceae (metagenomic species pangenome msp_0765)
70 reactions.
The model file names no subsystems; reactions are grouped by the subsystem or pathway that their identifiers have in BiGG, VMH, KEGG or MetaCyc, so a group may be only a fragment of its pathway.

reaction | equation | compartment | EC | gene rule | PMID
ATP phosphohydrolase (protein-secreting) | H2O + ATP → ADP + Phosphate + H+ | cytosol | 3.6.1.3, 3.6.1.5, 3.6.1.8, 3.6.1.15, 3.6.3.1, 3.6.3.2, 3.6.3.3, 3.6.3.4, 3.6.3.5, 3.6.3.6, 3.6.3.7, 3.6.3.8, 3.6.3.9, 3.6.3.10, 3.6.3.11, 3.6.3.12, 3.6.3.14, 3.6.3.15, 3.6.3.16, 3.6.3.17, 3.6.3.18, 3.6.3.19, 3.6.3.20, 3.6.3.21, 3.6.3.22, 3.6.3.23, 3.6.3.24, 3.6.3.25, 3.6.3.26, 3.6.3.27, 3.6.3.28, 3.6.3.29, 3.6.3.30, 3.6.3.31, 3.6.3.32, 3.6.3.33, 3.6.3.34, 3.6.3.35, 3.6.3.36, 3.6.3.37, 3.6.3.38, 3.6.3.39, 3.6.3.40, 3.6.3.41, 3.6.3.42, 3.6.3.43, 3.6.3.44, 3.6.3.46, 3.6.3.47, 3.6.3.48, 3.6.3.49, 3.6.3.50, 3.6.3.51, 3.6.3.52, 3.6.3.53, 3.6.4.1, 3.6.4.2, 3.6.4.3, 3.6.4.4, 3.6.4.5, 3.6.4.6, 3.6.4.7, 3.6.4.8, 3.6.4.9, 3.6.4.10, 3.6.4.11, 3.6.1.- | - | -
ATP pyrophosphohydrolase | H2O + ATP → PPi + AMP | cytosol | 3.6.1.8 | - | -
ATP pyrophosphate-lyase (cyclizing) | ATP → PPi + cAMP | cytosol | 4.6.1.1 | - | -
ATP:AMP phosphotransferase | ATP + AMP ⇌ 2 ADP | cytosol | 2.7.4.3 | - | -
AMP phosphoribohydrolase | H2O + AMP ⇌ ribose-5-phosphate + Adenine | cytosol | 3.2.2.4 | - | -
AMP:pyrophosphate phosphoribosyltransferase | PRPP + Adenine → PPi + AMP | cytosol | 2.4.2.7, 2.4.2.8 | - | -
Adenine aminohydrolase | H2O + H+ + Adenine → NH3 + HYXN | cytosol | 3.5.4.2 | - | -
IMP:pyrophosphate phosphoribosyltransferase | PRPP + HYXN → PPi + IMP | cytosol | 2.4.2.8 | - | -
Inosine 5'-monophosphate phosphohydrolase | H2O + IMP → Phosphate + H+ + Inosine | cytosol | 3.1.3.5, 3.1.3.5 | - | -
inosine:orthophosphate ribosyltransferase | Phosphate + H+ + Inosine ⇌ HYXN + Ribose 1-phosphate | cytosol | 2.4.2.1, 2.4.2.15 | - | -
Xanthine:NAD+ oxidoreductase | H2O + NAD + HYXN ⇌ NADH + H+ + XAN | cytosol | 1.17.1.4, 1.1.1.204 | - | -
xanthine:NAD+ oxidoreductase | H2O + NAD + XAN → NADH + H+ + Urate | cytosol | 1.17.1.4, 1.1.1.204 | - | -
XMP:pyrophosphate phosphoribosyltransferase | PRPP + XAN → PPi + XMP | cytosol | 2.4.2.22, 2.4.2.8 | - | -
IMP:NAD+ oxidoreductase | H2O + NAD + IMP ⇌ NADH + H+ + XMP | cytosol | 1.1.1.205 | - | -
Xanthosine-5'-phosphate:ammonia ligase (AMP-forming) | ATP + NH3 + XMP ⇌ PPi + AMP + H+ + GMP | cytosol | 6.3.4.1, 6.3.5.2 | - | -
ATP:(d)GMP phosphotransferase | ATP + GMP ⇌ ADP + GDP | cytosol | 2.7.4.8 | - | -
Guanosine 5'-monophosphate phosphohydrolase | H2O + GMP → Phosphate + H+ + Guanosine | cytosol | 3.1.3.5, 3.1.3.5 | - | -
guanosine:orthophosphate ribosyltransferase | Phosphate + H+ + Guanosine ⇌ Guanine + Ribose 1-phosphate | cytosol | 2.4.2.1, 2.4.2.15 | - | -
GMP:pyrophosphate phosphoribosyltransferase | PRPP + Guanine → PPi + GMP | cytosol | 2.4.2.7, 2.4.2.8, 2.4.2.22 | - | -
Guanine aminohydrolase | H2O + H+ + Guanine → NH3 + XAN | cytosol | 3.5.4.3 | - | -
Xanthosine:orthophosphate ribosyltransferase | Phosphate + H+ + Xanthosine ⇌ XAN + Ribose 1-phosphate | cytosol | 2.4.2.1 | - | -
Adenosine:orthophosphate ribosyltransferase | Phosphate + H+ + Adenosine ⇌ Adenine + Ribose 1-phosphate | cytosol | 2.4.2.1 | - | -
Deoxyadenosine:orthophosphate ribosyltransferase | Phosphate + H+ + Deoxyadenosine ⇌ Adenine + deoxyribose-1-phosphate | cytosol | 2.4.2.1, 2.4.2.4 | - | -
Deoxyguanosine:orthophosphate ribosyltransferase | Phosphate + H+ + Deoxyguanosine ⇌ Guanine + deoxyribose-1-phosphate | cytosol | 2.4.2.1, 2.4.2.4 | - | -
Deoxyinosine:orthophosphate ribosyltransferase | Phosphate + H+ + Deoxyinosine ⇌ HYXN + deoxyribose-1-phosphate | cytosol | 2.4.2.1, 2.4.2.4 | - | -
Xanthosine-5'-phosphate:L-glutamine amido-ligase (AMP-forming) | H2O + ATP + L-Glutamine + XMP → PPi + AMP + L-Glutamate + H+ + GMP | cytosol | 6.3.5.2 | - | -
Xanthosine 5'-phosphate phosphohydrolase | H2O + XMP → Phosphate + H+ + Xanthosine | cytosol | 3.1.3.5, 3.1.3.5 | - | -
IMP 1,2-hydrolase (decyclizing) | H2O + IMP ⇌ FAICAR | cytosol | 3.5.4.10 | - | -
IMP:L-aspartate ligase (GDP-forming) | GTP + L-Aspartate + IMP ⇌ Phosphate + GDP + 2 H+ + Adenylosuccinate | cytosol | 6.3.4.4 | - | -
N6-(1,2-Dicarboxyethyl)AMP AMP-lyase | Adenylosuccinate ⇌ AMP + Fumarate | cytosol | 4.3.2.2 | - | -
1-(5'-Phosphoribosyl)-5-amino-4-(N-succinocarboxamide)-imidazole | SAICAR ⇌ Fumarate + AICAR | cytosol | 4.3.2.2 | - | -
10-Formyltetrahydrofolate:5'-phosphoribosyl-5-amino-4- | 10-Formyltetrahydrofolate + AICAR → Tetrahydrofolate + FAICAR | cytosol | 2.1.2.3 | - | -
Adenosine 5'-monophosphate phosphohydrolase | H2O + AMP → Phosphate + H+ + Adenosine | cytosol | 3.1.3.5, 3.1.3.5 | - | -
ATP:adenosine 5'-phosphotransferase | ATP + Adenosine → ADP + AMP | cytosol | 2.7.1.20, 2.7.1.74 | - | -
ATP:nucleoside-diphosphate phosphatransferase | ATP + GDP ⇌ ADP + GTP | cytosol | 2.7.4.6 | - | -
ATP:nucleoside-diphosphate phosphatransferase | ATP + NDP ⇌ ADP + NTP | cytosol | 2.7.4.6 | - | -
Guanosine 5'-triphosphate pyrophosphohydrolase | H2O + GTP → PPi + GMP | cytosol | 3.6.1.8, 3.6.1.19 | - | -
ATP:GTP 3'-pyrophosphotransferase | ATP + GTP → AMP + Guanosine 5'-triphosphate,3'-diphosphate | cytosol | 2.7.6.5 | - | -
GTP:pyruvate O2-phosphotransferase | GDP + Phosphoenolpyruvate → Pyruvate + GTP | cytosol | 2.7.1.40 | - | -
GTP pyrophosphate-lyase (cyclizing) | GTP → PPi + cGMP | cytosol | 4.6.1.1, 4.6.1.2 | - | -
ATP:nucleoside-diphosphate phosphatransferase | ATP + IDP ⇌ ADP + ITP | cytosol | 2.7.4.6 | - | -
Inosine 5'-triphosphate pyrophosphohydrolase | H2O + ITP → PPi + IMP | cytosol | 3.6.1.8, 3.6.1.19 | - | -
ADPribose ribophosphohydrolase | H2O + ADPribose → AMP + ribose-5-phosphate | cytosol | 3.6.1.13 | - | -
5-Phosphoribosylamine:pyrophosphate phosphoribosyltransferase | H2O + L-Glutamine + PRPP → PPi + L-Glutamate + 5-Phosphoribosylamine | cytosol | 2.4.2.14 | - | -
5-Phospho-D-ribosylamine:glycine ligase (ADP-forming) | ATP + Glycine + 5-Phosphoribosylamine → ADP + Phosphate + H+ + GAR | cytosol | 6.3.4.13 | - | -
10-Formyltetrahydrofolate:5'-phosphoribosylglycinamide | 10-Formyltetrahydrofolate + GAR → H+ + Tetrahydrofolate + N-Formyl-GAR | cytosol | 2.1.2.2 | - | -
5'-Phosphoribosylformylglycinamide:L-glutamine amido-ligase | H2O + ATP + L-Glutamine + N-Formyl-GAR → ADP + Phosphate + L-Glutamate + H+ + 5'-Phosphoribosylformylglycinamidine | cytosol | 6.3.5.3 | - | -
2-(Formamido)-N1-(5-phosphoribosyl)acetamidine cyclo-ligase | ATP + 5'-Phosphoribosylformylglycinamidine ⇌ ADP + Phosphate + H+ + AIR | cytosol | 6.3.3.1 | - | -
5-amino-1-(5-phospho-D-ribosyl)imidazole:carbon-dioxide ligase | ATP + H2CO3 + AIR → ADP + Phosphate + 2 H+ + 5-phosphoribosyl-5-carboxyaminoimidazole | cytosol | 6.3.4.18 | - | -
XTP pyrophosphohydrolase | H2O + XTP → PPi + XMP | cytosol | 3.6.1.19 | - | -
ATP:nucleoside-diphosphate phosphatransferase | ATP + dIDP ⇌ ADP + dITP | cytosol | 2.7.4.6 | - | -
2'-Deoxyinosine-5'-triphosphate pyrophosphohydrolase | H2O + dITP → PPi + dIMP | cytosol | 3.6.1.19 | - | -
2',3'-Cyclic AMP 3'-nucleotidohydrolase | H2O + 2',3'-Cyclic AMP → 3'-AMP | cytosol | 3.1.4.16 | - | -
3'-Adenosine monophosphate phosphohydrolase | H2O + 3'-AMP → Phosphate + H+ + Adenosine | cytosol | 3.1.3.6 | - | -
1-(5'-Phosphoribosyl)-5-amino-4-imidazolecarboxamide:pyrophosphate | PRPP + 5-Amino-4-imidazolecarboxyamide → PPi + AICAR | cytosol | 2.4.2.7 | - | -
1-(5-Phosphoribosyl)-5-amino-4-carboxyimidazole:L-aspartate ligase | ATP + L-Aspartate + 5'-Phosphoribosyl-4-carboxy-5-aminoimidazole → ADP + Phosphate + 2 H+ + SAICAR | cytosol | 6.3.2.6 | - | -
2',3'-Cyclic GMP 3'-nucleotidohydrolase | H2O + 2',3'-Cyclic GMP → Gp | cytosol | 3.1.4.16 | - | -
Guanosine 3'-phosphate phosphohydrolase | H2O + Gp → Phosphate + H+ + Guanosine | cytosol | 3.1.3.6 | - | -
5-carboxyamino-1-(5-phospho-D-ribosyl)imidazole carboxymutase | 5'-Phosphoribosyl-4-carboxy-5-aminoimidazole → H+ + 5-phosphoribosyl-5-carboxyaminoimidazole | cytosol | 5.4.99.18 | - | -
Ribonucleotide reductase: GDP | GDP + trdrd → H2O + dGDP + trdox | cytosol | 1.17.4.1 | - | -
ATP:nucleoside-diphosphate phosphatransferase | ATP + dGDP ⇌ ADP + dGTP | cytosol | 2.7.4.6 | - | -
2'-Deoxyguanosine 5'-triphosphate pyrophosphohydrolase | H2O + dGTP → PPi + dGMP | cytosol | 3.6.1.19 | - | -
2'-Deoxyguanosine 5'-monophosphate phosphohydrolase | H2O + dGMP → Phosphate + H+ + Deoxyguanosine | cytosol | 3.1.3.5, 3.1.3.5 | - | -
dGTP triphosphohydrolase | H+ + Deoxyguanosine + Triphosphate → H2O + dGTP | cytosol | 3.1.5.1 | - | -
ATP:(d)GMP phosphotransferase | ATP + dGMP ⇌ ADP + dGDP | cytosol | 2.7.4.12, 2.7.4.8 | - | -
dATP:pyruvate O2-phosphotransferase | Phosphoenolpyruvate + dGDP → Pyruvate + dGTP | cytosol | 2.7.1.40 | - | -
Ribonucleotide reductase: GTP | GTP + trdrd → H2O + dGTP + trdox | cytosol | 1.17.4.2 | - | -
3'-Phosphoadenylylsulfate nucleotidohydrolase | H2O + 3-phosphoadenylylsulfate → Adenosine 3-5-bisphosphate + Sulfate + H+ | cytosol | 3.6.1.9, 3.6.2.2 | - | -
ATP:sulfate adenylyltransferase | ATP + Sulfate + H+ → PPi + APS | cytosol | 2.7.7.4 | - | -
ATP:adenylylsulfate 3'-phosphotransferase | ATP + APS → ADP + 3-phosphoadenylylsulfate | cytosol | 2.7.1.25 | - | -